A KEGG organism pathway
Organism: Bacillus shivajii (Prokaryotes > Bacteria > Bacilli > Bacillus)
Derived from the reference map by orthology, which does not show that the pathway is active here.
Only part of this genome's gene assignments is listed here.

Genes
LGQ02_04670: NADP-dependent isocitrate dehydrogenase [K00031; EC 1.1.1.42]
icd (LGQ02_15585): NADP-dependent isocitrate dehydrogenase [K00031; EC 1.1.1.42]
LGQ02_05840: hydroxymethylglutaryl-CoA lyase [K01640; EC 4.1.3.4]
LGQ02_15275: AMP-binding protein [K01897; EC 6.2.1.3]
LGQ02_15280: long-chain-fatty-acid--CoA ligase [K01897; EC 6.2.1.3]
LGQ02_07230: superoxide dismutase [K04564; EC 1.15.1.1]
LGQ02_08195: superoxide dismutase [K04564; EC 1.15.1.1]

Name of this pathway: Peroxisome - Bacillus shivajii
KEGG pathway bshi04146
Class: Cellular Processes > Transport and catabolism
